Histidine metabolism - Atopobium sp. oral taxon 416
KEGG pathway atb00340
Organism: Atopobium sp. oral taxon 416 (Prokaryotes > Bacteria > Actinomycetota > Atopobium)
The steps and any description are KEGG's general ones. This genome's genes are matched to them by orthology.
Class: Metabolism > Amino acid metabolism

Histidine biosynthesis, PRPP => histidine (module M00026, partly present)
(1) 5-Phospho-alpha-D-ribose 1-diphosphate <=> 1-(5-Phospho-D-ribosyl)-ATP. 1-(5-Phospho-D-ribosyl)-ATP + Diphosphate <=> ATP + 5-Phospho-alpha-D-ribose 1-diphosphate (R01071, EC 2.4.2.17). Catalysed by ATP phosphoribosyltransferase: J4859_11855.
(2) 1-(5-Phospho-D-ribosyl)-ATP => Phosphoribosyl-AMP. Reaction R04035. No gene is listed for this step.
(3) Phosphoribosyl-AMP => 5-(5-Phospho-D-ribosylaminoformimino)-1-(5-phosphoribosyl)-imidazole-4-carboxamide. Reaction R04037. No gene is listed for this step.
(4) 5-(5-Phospho-D-ribosylaminoformimino)-1-(5-phosphoribosyl)-imidazole-4-carboxamide <=> N-(5'-Phospho-D-1'-ribulosylformimino)-5-amino-1-(5''-phospho-D-ribosyl)-4-imidazolecarboxamide (R04640, EC 5.3.1.16). Catalysed by phosphoribosylformimino-5-aminoimidazole carboxamide ribotide isomerase: J4859_11830.
(5) N-(5'-Phospho-D-1'-ribulosylformimino)-5-amino-1-(5''-phospho-D-ribosyl)-4-imidazolecarboxamide => D-erythro-1-(Imidazol-4-yl)glycerol 3-phosphate. N-(5'-Phospho-D-1'-ribulosylformimino)-5-amino-1-(5''-phospho-D-ribosyl)-4-imidazolecarboxamide + L-Glutamine <=> D-erythro-1-(Imidazol-4-yl)glycerol 3-phosphate + 1-(5'-Phosphoribosyl)-5-amino-4-imidazolecarboxamide + L-Glutamate (R04558, EC 4.3.2.10). Catalysed by imidazole glycerol-phosphate synthase subunit HisF: hisF (J4859_11825); imidazole glycerol-phosphate synthase subunit HisH: hisH (J4859_11835).
(6) D-erythro-1-(Imidazol-4-yl)glycerol 3-phosphate => 3-(Imidazol-4-yl)-2-oxopropyl phosphate. D-erythro-1-(Imidazol-4-yl)glycerol 3-phosphate <=> 3-(Imidazol-4-yl)-2-oxopropyl phosphate + H2O (R03457, EC 4.2.1.19). Catalysed by imidazoleglycerol-phosphate dehydratase: hisB (J4859_11840).
(7) 3-(Imidazol-4-yl)-2-oxopropyl phosphate <=> L-Histidinol phosphate. L-Histidinol phosphate + 2-Oxoglutarate <=> 3-(Imidazol-4-yl)-2-oxopropyl phosphate + L-Glutamate (R03243, EC 2.6.1.9). Catalysed by histidinol-phosphate aminotransferase: hisC (J4859_11845).
(8) L-Histidinol phosphate => L-Histidinol. L-Histidinol phosphate + H2O <=> L-Histidinol + Orthophosphate (R03013, EC 3.1.3.15). Catalysed by histidinol-phosphatase (PHP family): J4859_08850.
(9) L-Histidinol => L-Histidinal. L-Histidinol + NAD+ <=> L-Histidinal + NADH + H+ (R03012, EC 1.1.1.23). Catalysed by histidinol dehydrogenase: hisD (J4859_11850).
(10) L-Histidinal => L-Histidine. L-Histidinal + H2O + NAD+ <=> L-Histidine + NADH + H+ (R01163, EC 1.1.1.23). Catalysed by histidinol dehydrogenase: hisD.

Further reactions
* L-Glutamate + L-Cysteine => gamma-L-Glutamyl-L-cysteine. ATP + L-Glutamate + L-Cysteine <=> ADP + Orthophosphate + gamma-L-Glutamyl-L-cysteine (R00894, EC 6.3.2.2). Catalysed by glutamate---cysteine ligase: J4859_10490.
* Imidazole-4-acetaldehyde => Imidazole-4-acetate. Imidazole-4-acetaldehyde + NAD+ + H2O <=> Imidazole-4-acetate + NADH + H+ (R04065, EC 1.2.1.3). Catalysed by aldehyde dehydrogenase (NAD+): J4859_04185.
